A KEGG organism pathway
Organism: Pluralibacter gergoviae (Prokaryotes > Bacteria > Enterobacteria > Pluralibacter)
Derived from the reference map by orthology, which does not show that the pathway is active here.

Interactions and regulation (reference wiring, genes placed by orthology):
* Sulfate/Thiosulfate is linked to the complex of LG71_11315 [cysA] + cysW + LG71_11305 [cysU] + LG71_11300 [cysP] (relation type not given).
* Orthophosphate is linked to the complex of LG71_04225 [pstB] + pstA + pstC + LG71_04240 [pstS] (relation type not given).
* Nitrate/Nitrite/Cyanate is linked to the complex of LG71_20425 [nrtC] + LG71_20420 [nrtB] + LG71_20415 [nrtA] (relation type not given).
* L-Lysine/L-Arginine/L-Ornithine is linked to the complex of LG71_11700 [argT] group (LG71_11700 [argT], LG71_16950 [argT], LG71_17655 [argT], LG71_19440 [argT]) + LG71_11710 [hisQ] + LG71_11715 [hisM] + LG71_11720 [hisP] (relation type not given).
* L-Glutamine is linked to the complex of glnQ + glnP + glnH (relation type not given).
* L-Histidine is linked to the complex of LG71_11720 [hisP] + LG71_11710 [hisQ] + LG71_11715 [hisM] + LG71_11705 [hisJ] (relation type not given).
* Lipopolysaccharide is linked to the complex of LG71_13025 [wzt] + LG71_13020 [wzm] (relation type not given).
* Taurine is linked to the complex of tauB + LG71_23555 [tauC] + tauA (relation type not given).
* Alkanesulfonate is linked to the complex of ssuB + ssuC + LG71_09350 [ssuA]/LG71_19850 [ssuA] (relation type not given).
* 4-Amino-5-hydroxymethyl-2-methylpyrimidine/N-Formyl-4-amino-5-aminomethyl-2-methylpyrimidine is linked to the complex of LG71_11390 [thiZ] + LG71_11385 [thiX] + LG71_11380 [thiY] (relation type not given).
* L-Arginine is linked to the complex of LG71_20225 [artP] + LG71_20235 [artQ] + artM + LG71_20230 [artI] + LG71_20245 [artJ] (relation type not given).
* L-Glutamate/L-Aspartate is linked to the complex of artP + LG71_21695 [gltJ] + LG71_21700 [gltK] + LG71_21690 [gltI] (relation type not given).
* Spermidine/Putrescine is linked to the complex of potA + potB + potC + potD (relation type not given).
* Thiamine is linked to the complex of thiQ + thiP + tbpA (relation type not given).
* Fe3+ is linked to the complex of LG71_23615 [afuC] + LG71_23610 [afuB] + LG71_23620 [afuA] (relation type not given).
* Molybdate is linked to the complex of LG71_21090 [modF] + modC + modB + modA/LG71_15440 [modA] (relation type not given).
* L-Cystine is linked to the complex of LG71_14130 [tcyC] + LG71_14125 [tcyB] + LG71_14115 [tcyA] (relation type not given).
* L-Amino acid is linked to the complex of LG71_01495 [aapP] + LG71_01490 [aapM] + LG71_01485 [aapQ] + LG71_01480 [aapJ] (relation type not given).
* Lipoprotein is linked to the complex of lolD + LG71_18805 [lolC_E_F]/LG71_18815 [lolC_E_F] (relation type not given).
* Putrescine is linked to the complex of LG71_20295 [potI] + potG + LG71_20310 [potF] + LG71_20300 [potH] (relation type not given).
* 2-Aminoethylphosphonate is linked to the complex of LG71_03985 [phnV] + LG71_03995 [phnT] + LG71_04000 [phnS] + LG71_03990 [phnU] (relation type not given).
* Lipopolysaccharide is linked to the complex of LG71_01215 [lptB] + LG71_03175 [lptG]/LG71_00685 [lptG] + LG71_03180 [lptF]/LG71_00690 [lptF] (relation type not given).
* Heme is linked to the complex of LG71_19430 [ccmA] + LG71_19425 [ccmB] + LG71_19420 [ccmC] (relation type not given).
* Maltose/Maltodextrin is linked to the complex of LG71_05490 [malK] + malG + malF + malE (relation type not given).
* Betaine/Choline/L-Proline is linked to the complex of LG71_09925 [proV]/LG71_09940 [proV] + LG71_09935 [proW] + proX (relation type not given).
* Betaine/Choline/L-Proline is linked to the complex of LG71_16395 [opuA]/LG71_12630 [opuA] + LG71_16400 [opuBD] group (LG71_16400 [opuBD], LG71_16410 [opuBD], LG71_12625 [opuBD], LG71_12635 [opuBD]) + LG71_16405 [opuC]/LG71_12620 [opuC] (relation type not given).
* Galactose oligosaccharide/Cyclomaltodextrin/Maltodextrin is linked to LG71_05490 [malK] (relation type not given).
* L-Valine/L-Leucine/L-Isoleucine is linked to the complex of livF + livG + livM + LG71_01685 [livH] + LG71_01690 [livK]/LG71_01700 [livK] (relation type not given).
* Mannitol/D-Sorbitol is linked to LG71_05490 [malK] (relation type not given).
* D-Methionine is linked to the complex of metN/LG71_26385 [metN]/LG71_09325 [metN] + LG71_16865 [metI]/LG71_24090 [metI]/LG71_09330 [metI] + metQ group (metQ, LG71_03930 [metQ], LG71_16875 [metQ], LG71_09335 [metQ]) (relation type not given).
* Urea is linked to the complex of LG71_16700 [urtE]/LG71_20930 [urtE] + LG71_16695 [urtD] + LG71_16690 [urtC] + LG71_16685 [urtB] + LG71_16680 [urtA] (relation type not given).
* Oligopeptide is linked to the complex of LG71_15165 [oppF] + oppD + LG71_15155 [oppC] + oppB + LG71_18040 [oppA]/LG71_19715 [oppA]/LG71_15145 [oppA] (relation type not given).
* Dipeptide/Heme/5-Aminolevulinate is linked to the complex of dppF + dppD + LG71_02420 [dppC] + LG71_02425 [dppB] + LG71_02430 [dppA]/LG71_17615 [dppA]/LG71_17495 [dppA] (relation type not given).
* alpha,alpha-Trehalose/Maltose is linked to LG71_05490 [malK] (relation type not given).
* Glutathione is linked to the complex of LG71_20480 [gsiA] + LG71_20465 [gsiD] + LG71_20470 [gsiC] + LG71_20475 [gsiB] (relation type not given).
* Nickel(2+) is linked to the complex of nikE + nikD + nikC + LG71_23355 [nikB] + LG71_23360 [nikA] (relation type not given).
* Phospholipid is linked to the complex of LG71_01185 [mlaF] + LG71_01180 [mlaE] + LG71_01170 [mlaC] + LG71_01175 [mlaD] + LG71_01165 [mlaB] (relation type not given).
* Vitamin B12 is linked to the complex of LG71_26315 [btuD] + LG71_15280 [btuC] + LG71_24270 [btuF] (relation type not given).
* Coelichelin/Fe-enterobactin is linked to the complex of LG71_21975 [fepB] + LG71_21985 [fepD] + LG71_21995 [fepC] + LG71_21990 [fepG] (relation type not given).
* Fe(III)hydroxamate is linked to the complex of LG71_24300 [fhuD] + LG71_24295 [fhuB] + LG71_24305 [fhuC] (relation type not given).
* Zinc cation is linked to the complex of znuC + znuB + znuA (relation type not given).
* Fe2+/Manganese is linked to the complex of LG71_04190 [sitB] + LG71_04180 [sitD] + LG71_04185 [sitC] + LG71_04195 [sitA] (relation type not given).
* L-Arabinose is linked to the complex of araG + araH + LG71_14235 [araF] (relation type not given).
* Methyl beta-D-galactoside is linked to the complex of LG71_12505 [mglA] + mglC + LG71_12500 [mglB] (relation type not given).
* D-Xylose is linked to the complex of LG71_02080 [xylG] + LG71_02085 [xylH] + xylF (relation type not given).
* AI-2/D-Ribose/D-Xylose is linked to the complex of LG71_04350 [rbsA]/LG71_11170 [rbsA] + rbsC/LG71_11165 [rbsC] + LG71_04360 [rbsB]/LG71_11175 [rbsB] (relation type not given).
* D-Galactofuranose is linked to the complex of LG71_00325 [ytfQ] + LG71_00320 [ytfR] + LG71_00310 [ytfT]/LG71_00315 [ytfT] (relation type not given).
* Cobalt ion is linked to the complex of LG71_20585 [cbiQ] + LG71_20595 [cbiM] + cbiO + LG71_20590 [cbiN] (relation type not given).
* Nickel is linked to the complex of LG71_20585 [cbiQ] + LG71_20595 [cbiM] + cbiO (relation type not given).
* sn-Glycerol 3-phosphate is linked to the complex of ugpC/LG71_00650 [ugpC] + LG71_00640 [ugpE]/LG71_01655 [ugpE] + LG71_00635 [ugpA]/LG71_01660 [ugpA] + LG71_00655 [ugpB]/LG71_01665 [ugpB] (relation type not given).
* myo-Inositol is linked to the complex of LG71_03800 [iatA] + LG71_03795 [iatP] + LG71_03805 [ibpA] (relation type not given).

Genes:
* LG71_11300: thiosulfate transporter subunit [K02048]
* LG71_03715: sulfate transporter subunit [K23163]
* LG71_11305: sulfate/thiosulfate transporter subunit [K02046]
* cysW (LG71_11310): sulfate/thiosulfate transporter permease subunit [K02047]
* LG71_11315: sulfate/thiosulfate transporter subunit [K02045; EC 7.3.2.3]
* LG71_20415: nitrate/bicarbonate ABC transporter substrate-binding protein [K15576]
* LG71_20420: nitrate ABC transporter, permease protein [K15577]
* LG71_20425: nitrate ABC transporter ATP-binding protein [K15578; EC 7.3.2.4]
* tauA (LG71_23565): taurine ABC transporter substrate-binding protein [K15551]
* LG71_23555: taurine transporter subunit [K15552]
* tauB (LG71_23560): taurine transporter ATP-binding subunit [K10831; EC 7.6.2.7]
* LG71_09350: ABC transporter [K15553]
* LG71_19850: alkanesulfonate transporter substrate-binding subunit [K15553]
* ssuC (LG71_19860): alkanesulfonate transporter permease subunit [K15554]
* ssuB (LG71_19865): aliphatic sulfonate ABC transporter ATP-binding protein [K15555; EC 7.6.2.14]
* LG71_11380: thiamine biosynthesis protein [K15598]
* LG71_11385: ABC transporter permease [K15599]
* LG71_11390: nitrate/sulfonate/bicarbonate ABC transporter ATP-binding protein [K15600]
* LG71_15440: molybdate ABC transporter substrate-binding protein [K02020]
* modA (LG71_21075): molybdate ABC transporter substrate-binding protein [K02020]
* modB (LG71_21070): molybdate ABC transporter permease [K02018]
* modC (LG71_21065): molybdenum ABC transporter ATP-binding protein [K02017; EC 7.3.2.5]
* LG71_21090: molybdate ABC transporter ATP-binding protein ModF [K05776]
* LG71_23620: iron ABC transporter substrate-binding protein [K02012]
* LG71_23610: ABC transporter permease [K02011]
* LG71_23615: ABC transporter [K02010; EC 7.2.2.7]
* tbpA (LG71_24735): thiamine ABC transporter substrate-binding protein [K02064]
* thiP (LG71_24740): thiamine ABC transporter permease [K02063]
* thiQ (LG71_24745): thiamine ABC transporter ATP-binding protein [K02062; EC 7.6.2.15]
* potD (LG71_18780): spermidine/putrescine ABC transporter substrate-binding protein [K11069]
* potC (LG71_18770): spermidine/putrescine ABC transporter permease PotC [K11070]
* potB (LG71_18765): spermidine/putrescine ABC transporter permease [K11071]
* potA (LG71_18760): putrescine/spermidine ABC transporter ATP-binding protein [K11072; EC 7.6.2.11]
* LG71_20310: spermidine/putrescine ABC transporter substrate-binding protein [K11073]
* LG71_20295: spermidine/putrescine ABC transporter permease [K11074]
* LG71_20300: spermidine/putrescine ABC transporter permease [K11075]
* potG (LG71_20305): putrescine transporter ATP-binding subunit [K11076; EC 7.6.2.16]
* LG71_04000: 2-aminoethylphosphonate ABC transporter substrate-binding protein [K11081]
* LG71_03985: phosphonate ABC transporter permease [K11082]
* LG71_03990: 2-aminoethylphosphonate ABC transporter permease [K11083]
* LG71_03995: 2-aminoethylphosphonate ABC transport system ATP-binding subunit PhnT [K11084]
* proX (LG71_09915): glycine betaine ABC transporter substrate-binding protein [K02002]
* proX (LG71_09930): glycine betaine ABC transporter substrate-binding protein [K02002]
* LG71_09935: proline/betaine ABC transporter permease ProW [K02001]
* LG71_09925: glycine betaine/L-proline ABC transporter ATP-binding protein [K02000; EC 7.6.2.9]
* LG71_09940: glycine betaine/L-proline ABC transporter ATP-binding protein [K02000; EC 7.6.2.9]
* LG71_16405: glycine/betaine ABC transporter substrate-binding protein [K05845]
* LG71_12620: osmoprotectant uptake system substrate-binding protein [K05845]
* LG71_16400: choline ABC transporter permease [K05846]
* LG71_16410: glycine/betaine ABC transporter permease [K05846]
* LG71_12625: osmoprotectant uptake system permease [K05846]
* LG71_12635: osmoprotectant uptake system permease [K05846]
* LG71_16395: glycine/betaine ABC transporter ATP-binding protein [K05847; EC 7.6.2.9]
* LG71_12630: ATP-binding protein [K05847; EC 7.6.2.9]
* malE (LG71_05485): maltose ABC transporter substrate-binding protein MalE [K10108]
* malF (LG71_05480): maltose transporter [K10109]
* malG (LG71_05475): maltose transporter permease [K10110]
* LG71_05490: maltose/maltodextrin transporter ATP-binding protein [K10111; EC 7.5.2.-]
* LG71_01170: ABC transporter substrate-binding protein [K07323]
* LG71_01175: outer membrane lipid asymmetry maintenance protein MlaD [K02067]
* LG71_01180: ABC transporter permease [K02066]
* LG71_01165: phospholipid ABC transporter substrate-binding protein [K07122]
* LG71_01185: ABC transporter ATP-binding protein [K02065]
* LG71_04360: D-ribose ABC transporter substrate-binding protein [K10439]
* LG71_11175: sugar ABC transporter substrate-binding protein [K10439]
* rbsC (LG71_04355): ribose ABC transporter permease [K10440]
* LG71_11165: ABC transporter permease [K10440]
* LG71_04350: ribose ABC transporter ATP-binding protein RbsA [K10441; EC 7.5.2.7]
* LG71_11170: sugar ABC transporter ATP-binding protein [K10441; EC 7.5.2.7]
* LG71_04345: D-ribose pyranase [K06726; EC 5.4.99.62]
* LG71_14235: sugar ABC transporter substrate-binding protein [K10537]
* araH (LG71_14245): L-arabinose ABC transporter permease AraH [K10538]
* araG (LG71_14240): L-arabinose transporter ATP-binding protein [K10539; EC 7.5.2.12]
* LG71_00325: sugar ABC transporter substrate-binding protein [K23508]
* LG71_00310: sugar ABC transporter permease YjfF [K23509]
* LG71_00315: sugar ABC transporter permease [K23509]
* LG71_00320: sugar ABC transporter ATP-binding protein [K10820; EC 7.5.2.9]
* LG71_12500: galactose ABC transporter substrate-binding protein [K10540]
* mglC (LG71_12510): beta-methylgalactoside transporter permease [K10541]
* LG71_12505: sugar ABC transporter ATP-binding protein [K10542; EC 7.5.2.11]
* xylF (LG71_02075): D-xylose transporter subunit XylF [K10543]
* LG71_02085: sugar ABC transporter permease [K10544]
* LG71_02080: D-xylose ABC transporter ATP-binding protein [K10545; EC 7.5.2.10]
* LG71_03805: sugar ABC transporter substrate-binding protein [K17208]
* LG71_03795: sugar ABC transporter permease [K17209]
* LG71_03800: D-xylose ABC transporter ATP-binding protein [K17210]
* LG71_00655: ABC transporter substrate-binding protein [K05813]
* LG71_01665: glycerol-3-phosphate ABC transporter substrate-binding protein [K05813]
* LG71_00635: sugar ABC transporter permease [K05814]
* LG71_01660: glycerol-3-phosphate transporter permease [K05814]
* LG71_00640: ABC transporter permease [K05815]
* LG71_01655: glycerol-3-phosphate transporter [K05815]
* LG71_00650: ABC transporter [K05816; EC 7.6.2.10]
* ugpC (LG71_01650): glycerol-3-phosphate transporter ATP-binding subunit [K05816; EC 7.6.2.10]
* LG71_04240: phosphate ABC transporter substrate-binding protein [K02040]
* pstC (LG71_04235): phosphate transporter permease subunit PstC [K02037]
* pstA (LG71_04230): phosphate transporter permease subunit PtsA [K02038]
* LG71_04225: phosphate ABC transporter ATP-binding protein [K02036; EC 7.3.2.1]
* LG71_11700: histidine ABC transporter substrate-binding protein HisJ [K10013]
* LG71_16950: ABC transporter substrate-binding protein [K10013]
* LG71_17655: ABC transporter substrate-binding protein [K10013]
* LG71_19440: ABC transporter substrate-binding protein [K10013]
* LG71_11715: amino acid ABC transporter permease [K10015]
* LG71_11710: amino acid ABC transporter permease [K10016]
* LG71_11720: amino acid transporter [K10017; EC 7.4.2.1]
* LG71_11705: histidine ABC transporter substrate-binding protein HisJ [K10014]
* glnH (LG71_20730): glutamine ABC transporter substrate-bindnig protein [K10036]
* glnP (LG71_20735): glutamine ABC transporter permease [K10037]
* glnQ (LG71_20740): glutamine ABC transporter ATP-binding protein [K10038; EC 7.4.2.1]
* LG71_20245: arginine ABC transporter substrate-binding protein [K09996]
* LG71_20230: arginine ABC transporter substrate-binding protein [K09997]
* artM (LG71_20240): arginine transporter permease subunit ArtM [K09998]
* LG71_20235: arginine transporter permease subunit ArtQ [K09999]
* LG71_20225: arginine ABC transporter ATP-binding protein ArtP [K10000; EC 7.4.2.1]
* LG71_21690: amino acid transporter [K10001]
* LG71_21700: amino acid ABC transporter permease [K10002]
* LG71_21695: amino acid ABC transporter permease [K10003]
* artP (LG71_21705): arginine transporter ATP-binding subunit [K10004; EC 7.4.2.1]
* LG71_01480: amino acid ABC transporter substrate-binding protein [K09969]
* LG71_01485: amino acid ABC transporter permease [K09970]
* LG71_01490: amino acid ABC transporter permease [K09971]
* LG71_01495: ABC transporter ATP-binding protein [K09972; EC 7.4.2.1]
* LG71_14115: cystine transporter subunit [K02424]
* LG71_14125: amino acid ABC transporter permease [K10009]
* LG71_14130: L-cystine ABC transporter ATP-binding protein YecC [K10010; EC 7.4.2.1]
* LG71_01690: leucine ABC transporter subunit substrate-binding protein LivK [K01999]
* LG71_01700: leucine ABC transporter subunit substrate-binding protein LivK [K01999]
* LG71_01685: branched-chain amino acid transporter permease subunit LivH [K01997]
* livM (LG71_01680): branched-chain amino acid ABC transporter permease [K01998]
* livG (LG71_01675): ABC transporter ATP-binding protein [K01995]
* livF (LG71_01670): ABC transporter ATP-binding protein [K01996]
* LG71_03930: hypothetical protein [K02073]
* LG71_16875: metal ABC transporter substrate-binding protein [K02073]
* metQ (LG71_24095): DL-methionine transporter substrate-binding subunit [K02073]
* LG71_09335: metal ABC transporter substrate-binding protein [K02073]
* LG71_16865: metal ABC transporter permease [K02072]
* LG71_24090: DL-methionine transporter permease subunit [K02072]
* LG71_09330: ABC transporter permease [K02072]
* LG71_26385: hypothetical protein [K02071]
* LG71_09325: methionine ABC transporter ATP-binding protein [K02071]
* metN (LG71_24085): DL-methionine transporter ATP-binding subunit [K02071]
* LG71_16680: urea ABC transporter substrate-binding protein [K11959]
* LG71_16685: urea ABC transporter permease subunit UrtB [K11960]
* LG71_16690: urea ABC transporter permease subunit UrtC [K11961]
* LG71_16695: ABC transporter ATP-binding protein [K11962]
* LG71_16700: ABC transporter ATP-binding protein [K11963]
* LG71_20930: ABC transporter ATP-binding protein [K11963]
* LG71_18040: oligopeptide ABC transporter substrate-binding protein OppA [K15580]
* LG71_19715: oligopeptide ABC transporter substrate-binding protein OppA [K15580]
* LG71_15145: oligopeptide ABC transporter substrate-binding protein OppA [K15580]
* oppB (LG71_15150): oligopeptide transporter permease [K15581]
* LG71_15155: peptide ABC transporter permease [K15582]
* oppD (LG71_15160): oligopeptide transporter ATP-binding component [K15583]
* LG71_15165: oligopeptide ABC transporter ATP-binding protein OppF [K10823]
* LG71_02430: peptide ABC transporter substrate-binding protein [K12368]
* LG71_17615: peptide ABC transporter substrate-binding protein [K12368]
* LG71_17495: peptide ABC transporter substrate-binding protein [K12368]
* LG71_02425: peptide transporter [K12369]
* LG71_02420: peptide transporter [K12370]
* dppD (LG71_02415): peptide ABC transporter ATP-binding protein [K12371]
* dppF (LG71_02410): peptide ABC transporter ATP-binding protein [K12372]
* LG71_18130: peptide ABC transporter substrate-binding protein SapA [K19226]
* LG71_18135: peptide ABC transporter permease [K19227]
* LG71_18140: peptide ABC transporter permease [K19228]
* LG71_18145: peptide ABC transporter ATP-binding protein [K19229]
* LG71_18150: peptide ABC transporter ATP-binding protein [K19230]
* LG71_23360: nickel ABC transporter substrate-binding protein [K15584]
* LG71_23355: nickel ABC transporter permease subunit NikB [K15585]
* nikC (LG71_23350): nickel ABC transporter permease subunit NikC [K15586]
* nikD (LG71_23345): nickel import ATP-binding protein NikD [K15587; EC 7.2.2.11]
* nikE (LG71_23340): nickel import ATP-binding protein NikE [K10824; EC 7.2.2.11]
* LG71_20475: glutathione ABC transporter substrate-binding protein [K13889]
* LG71_20470: glutathione ABC transporter permease [K13890]
* LG71_20465: glutathione ABC transporter permease [K13891]
* LG71_20480: glutathione ABC transporter ATP-binding protein [K13892]
* LG71_12350: antibiotic ABC transporter substrate-binding protein [K13893]
* LG71_12345: microcin ABC transporter permease [K13894]
* LG71_12340: microcin ABC transporter permease [K13895]
* LG71_12335: microcin ABC transporter ATP-binding protein [K13896]
* LG71_21975: Fe2+-enterobactin ABC transporter substrate-binding protein [K23185]
* LG71_21985: iron-enterobactin transporter [K23186]
* LG71_21990: iron-enterobactin transporter permease [K23187]
* LG71_21995: iron-enterobactin transporter ATP-binding protein [K23188; EC 7.2.2.17, 7.2.2.-]
* LG71_24300: iron-hydroxamate transporter substrate-binding subunit [K23227]
* LG71_24295: Fe3+-hydroxamate ABC transporter permease FhuB [K23228]
* LG71_24305: iron-hydroxamate transporter ATP-binding subunit [K10829; EC 7.2.2.16]
* LG71_24270: vitamin B12 ABC transporter substrate-binding protein BtuF [K06858]
* LG71_15280: Vitamin B12 import system permease BtuC [K06073]
* LG71_26315: vitamin B12-transporter ATPase [K06074; EC 7.6.2.8]
* znuA (LG71_14485): zinc ABC transporter substrate-binding protein [K09815]
* znuB (LG71_14475): high-affinity zinc transporter membrane component [K09816]
* znuC (LG71_14480): Mn2+/Zn2+ABC transporter ATP-binding protein [K09817; EC 7.2.2.20]
* LG71_04195: iron ABC transporter substrate-binding protein [K11604]
* LG71_04185: hypothetical protein [K11605]
* LG71_04180: iron ABC transporter permease [K11606]
* LG71_04190: manganese/iron transporter ATP-binding protein [K11607]
* LG71_20590: cobalt ABC transporter substrate-binding protein CbiN [K02009]
* LG71_20595: cobalamin biosynthesis protein CbiM [K02007]
* LG71_20585: cobalamin biosynthesis protein CbiQ [K02008]
* cbiO (LG71_20580): cobalt transporter ATP-binding subunit [K02006]
* LG71_13020: ABC transporter [K09690]
* LG71_13025: ABC transporter ATP-binding protein [K09691; EC 7.5.2.14]
* LG71_18805: outer membrane-specific lipoprotein transporter subunit LolE [K09808]
* LG71_18815: outer membrane-specific lipoprotein transporter subunit LolC [K09808]
* lolD (LG71_18810): lipoprotein ABC transporter ATP-binding protein [K09810; EC 7.6.2.-]
* LG71_19415: heme exporter CcmD [K02196]
* LG71_19420: heme ABC transporter permease [K02195]
* LG71_19425: heme exporter protein CcmB [K02194]
* LG71_19430: heme ABC exporter ATP-binding protein CcmA [K02193; EC 7.6.2.5]
* LG71_03180: LPS export ABC transporter permease LptF [K07091]
* LG71_00690: LPS export ABC transporter permease LptF [K07091]
* LG71_03175: LPS export ABC transporter permease LptG [K11720]
* LG71_00685: LPS export ABC transporter permease LptG [K11720]
* LG71_01215: ABC transporter ATP-binding protein [K06861; EC 7.5.2.5]
* ftsX (LG71_01725): cell division protein FtsX [K09811]
* LG71_01730: cell division ATP-binding protein FtsE [K09812]
* LG71_13435: hypothetical protein [K14698; EC 7.-.-.-]
* LG71_13440: hypothetical protein [K14699; EC 7.-.-.-]
* LG71_19970: lipid ABC transporter permease/ATP-binding protein [K11085; EC 7.5.2.6]
* LG71_23080: multidrug ABC transporter ATP-binding protein [K18889]
* LG71_23075: multidrug ABC transporter permease/ATP-binding protein [K18890]
* LG71_24420: multidrug ABC transporter ATP-binding protein [K18895]
* LG71_11045: ABC transporter permease [K13409]
* LG71_26295: ATP-binding protein [K12541]
* LG71_19350: ATP-binding protein [K12541]
* LG71_20110: amino acid ABC transporter ATP-binding protein [K16012]
* LG71_20105: thiol reductant ABC exporter subunit CydD [K16013]
* LG71_06180: macrolide ABC transporter permease/ATP-binding protein MacB [K05685; EC 7.6.2.-]
* LG71_20150: macrolide ABC transporter permease/ATP-binding protein MacB [K05685; EC 7.6.2.-]
* LG71_12200: multidrug ABC transporter permease/ATP-binding protein [K06159]

Compounds on the reference map, across all species:
Orthophosphate; L-Glutamate; D-Glucose; Heme; Manganese; Glycine; Zinc cation; L-Alanine; L-Lysine; L-Aspartate; Glutathione; Sulfate; L-Arginine; L-Glutamine; L-Serine; Copper; L-Ornithine; L-Phenylalanine; Urea; Nitrite; Sucrose; sn-Glycerol 3-phosphate; D-Fructose; Oligopeptide; Dipeptide; Choline; Glycerol; Biotin; D-Ribose; L-Leucine; Putrescine; L-Histidine; myo-Inositol; N-Acetyl-D-glucosamine; L-Proline; L-Amino acid; D-Mannose; Cobalt ion; D-Xylose; L-Valine; Cellobiose; L-Threonine; Maltose; Adenosine; Lactose; Nitrate; Taurine; Riboflavin; L-Arabinose; HCO3-; Nickel; Inosine; Uridine; Spermidine; Thiosulfate; Deoxyguanosine; D-Galacturonate; Lipopolysaccharide; Thiamine; Xylitol; Guanosine; Mannitol; L-Isoleucine; 5-Aminolevulinate; Pectate; Cytidine; Carnitine; L-Cystine; Raffinose; Erythritol; Deoxyuridine; Deoxyadenosine; Betaine; D-Sorbitol; D-Methionine; Phospholipid; Deoxycytidine; Choline sulfate; Cyclomaltodextrin; alpha,alpha-Trehalose; Orthophosphoric monoester; Hydroxyproline; Inositol 1-phosphate; 4-Trimethylammoniobutanoate; 4-Amino-5-hydroxymethyl-2-methylpyrimidine; Sodium cation; Cyanate; D-Allose; Phthalate; Xylobiose; Bacitracin; Chitobiose; Nopaline; D-Rhamnose; Xanthosine; Lipoprotein; Maltotriose; Maltodextrin; Oleandomycin; Isomaltotriose; Digalacturonate; 2-Aminoethylphosphonate; Galactose oligosaccharide; Methyl beta-D-galactoside; (E)-4-(Trimethylammonio)but-2-enoate; Octopine; Ciprofloxacin; Melibiose; Deoxyinosine; Vitamin B12; Fe(III)hydroxamate; Fe(III)dicitrate; Fe-enterobactin; Molybdate; Norfloxacin; Capsular polysaccharide; Lipo-oligosaccharide; Teichoic acid; Hemine; Sparfloxacin; Moxifloxacin; Polymyxin B; Colistin sulfate; Fe2+; Fe3+; Alkanesulfonate; Coelichelin; AI-2; Mannopine; Nickel(2+); N-Formyl-4-amino-5-aminomethyl-2-methylpyrimidine; alpha-1,5-L-Arabinobiose; alpha-1,5-L-Arabinotriose; alpha-1,5-L-Arabinotetraose; Aldotetraouronic acid; Tungstate; D-Galactofuranose; S-Methyl-L-cysteine; Maltotetraose

The pathway described above: ABC transporters - Pluralibacter gergoviae
KEGG pathway pge02010
Class: Environmental Information Processing > Membrane transport

The ATP-binding cassette (ABC) transporters form one of the largest known protein families, and are widespread in bacteria, archaea, and eukaryotes. They couple ATP hydrolysis to active transport of a wide variety of substrates such as ions, sugars, lipids, sterols, peptides, proteins, and drugs. The structure of a prokaryotic ABC transporter usually consists of three components; typically two integral membrane proteins each having six transmembrane segments, two peripheral proteins that bind and hydrolyze ATP, and a periplasmic (or lipoprotein) substrate-binding protein. Many of the genes for the three components form operons as in fact observed in many bacterial and archaeal genomes. On the other hand, in a typical eukaryotic ABC transporter, the membrane spanning protein and the ATP-binding protein are fused, forming a multi-domain protein with the membrane-spanning domain (MSD) and the nucleotide-binding domain (NBD).
